A KEGG organism pathway
Organism: Apirhabdus apintestini (Prokaryotes > Bacteria > Enterobacteria > Apirhabdus)
The steps and any description are KEGG's general ones. This genome's genes are matched to them by orthology.
Only part of this genome's gene assignments is listed here.

[Reactions]
  L-Aspartate => N-Carbamoyl-L-aspartate. Carbamoyl phosphate + L-Aspartate <=> Orthophosphate + N-Carbamoyl-L-aspartate (R01397, EC 2.1.3.2). Catalysed by aspartate carbamoyltransferase regulatory subunit: pyrI (QNH14_18365).

This pathway is Alanine, aspartate and glutamate metabolism - Apirhabdus apintestini.
KEGG pathway aapt00250
Class: Metabolism > Amino acid metabolism
